Biotin biosynthesis in Natronorubrum sediminis

Class: Cofactor biosynthesis. Proteins placed by automatic annotation (unreviewed entries).

Sub-pathway: biotin from 7,8-diaminononanoate
Step 1 of 2: dethiobiotin synthase (EC 6.3.3.3). Genes: bioD (SAMN04487967_1574, A0A1H6FUC3)
  (7R,8S)-7,8-diammoniononanoate + CO2 + ATP = (4R,5S)-dethiobiotin + ADP + phosphate + 3 H(+) [RHEA:15805]
Step 2 of 2: biotin synthase (EC 2.8.1.6). Genes: bioB (SAMN04487967_1571, A0A1H6FVB2)
  (4R,5S)-dethiobiotin + (sulfur carrier)-SH + 2 reduced [2Fe-2S]-[ferredoxin] + 2 S-adenosyl-L-methionine = (sulfur carrier)-H + biotin + 2 5'-deoxyadenosine + 2 L-methionine + 2 oxidized [2Fe-2S]-[ferredoxin] [RHEA:22060]
